Galactose metabolism in Leptospira perdikensis

Class: Carbohydrate metabolism. Proteins placed by automatic annotation (unreviewed entries).

Member: UDP-glucose 4-epimerase (EC 5.1.3.2). Genes: galE (EHQ49_03575, A0A4R9JI40)
  UDP-alpha-D-glucose = UDP-alpha-D-galactose [RHEA:22168]
